One subsystem of AGORA2 Enterococcus hirae ATCC 9790, a genome-scale metabolic model of Enterococcus hirae ATCC 9790, version 2.01: 5 reactions and 7 genes.

reaction | equation | compartment | EC | gene rule | PMID
biotin-[acetyl-CoA-carboxylase] ligase, irreversible | Biotinyl-5-AMP + Diphosphate → ATP + Biotin + proton | cytosol | 6.2.1.11, 6.3.4.9, 6.3.4.10, 6.3.4.11, 6.3.4.15 | g.27747.CDS.463 | -
biotin-carboxyl-carrier-protein:carbon-dioxide ligase (ADP-forming) | Holocarboxylase (biotin covalent bound to Lys residue of apoC) + ATP + Bicarbonate → ADP + Carboxybiotin-carboxyl-carrier protein + proton + hydrogenphosphate | cytosol | - | g.27747.CDS.463 and g.27747.CDS.2697 and g.27747.CDS.463 and (g.27747.CDS.2324 or g.27747.CDS.2405) | -
Biotinidase (Biotin) | Biocytin + Water → Biotin + L-lysine | cytosol | 3.5.1.12 | g.27747.CDS.1156 | -
dethiobiotin synthase | ATP + Carbon dioxide + 7,8-Diaminononanoate → ADP + Dethiobiotin + 3 proton + hydrogenphosphate | cytosol | 6.3.3.3 | 768486.3.1346.peg | -
Biotin synthase | S-Adenosyl-L-methionine + Dethiobiotin + Sulfur → Biotin + 5-Deoxyadenosine + proton + L-methionine | cytosol | 2.8.1.6 | 768486.3.1347.peg | -

Subsystem: Biotin metabolism